Organism: Thermoflexibacter ruber. Proteins placed by automatic annotation (unreviewed entries).

Sub-pathway: (S)-tetrahydrodipicolinate from L-aspartate
Step 1 of 4: aspartate kinase (EC 2.7.2.4). Genes: SAMN04488541_10135 (A0A1I2F8M6)
  L-aspartate + ATP = 4-phospho-L-aspartate + ADP [RHEA:23776]
Step 1 of 4: aspartate kinase (EC 2.7.2.4); homoserine dehydrogenase (EC 1.1.1.3). Genes: SAMN04488541_102830 (A0A1I2I3D6)
  L-aspartate + ATP = 4-phospho-L-aspartate + ADP [RHEA:23776]
  L-homoserine + NADP(+) = L-aspartate 4-semialdehyde + NADPH + H(+) [RHEA:15761]
  L-homoserine + NAD(+) = L-aspartate 4-semialdehyde + NADH + H(+) [RHEA:15757]
Step 2 of 4: aspartate-semialdehyde dehydrogenase (EC 1.2.1.11). Genes: asd (SAMN04488541_100593, A0A1I2CNX7)
  L-aspartate 4-semialdehyde + phosphate + NADP(+) = 4-phospho-L-aspartate + NADPH + H(+) [RHEA:24284]
Step 3 of 4: 4-hydroxy-tetrahydrodipicolinate synthase (EC 4.3.3.7). Genes: dapA (SAMN04488541_100995, A0A1I2EBK2)
  L-aspartate 4-semialdehyde + pyruvate = (2S,4S)-4-hydroxy-2,3,4,5-tetrahydrodipicolinate + H2O + H(+) [RHEA:34171]

Sub-pathway: DL-2,6-diaminopimelate from LL-2,6-diaminopimelate
Step 1 of 1: diaminopimelate epimerase (EC 5.1.1.7). Genes: dapF (SAMN04488541_10575, A0A1I2JPC9)
  (2S,6S)-2,6-diaminopimelate = meso-2,6-diaminopimelate [RHEA:15393]

Sub-pathway: L-lysine from DL-2,6-diaminopimelate
Step 1 of 1: diaminopimelate decarboxylase (EC 4.1.1.20). Genes: lysA (SAMN04488541_1004118, A0A1I2C730)
  meso-2,6-diaminopimelate + H(+) = L-lysine + CO2 [RHEA:15101]

Pathway: L-lysine biosynthesis via DAP pathway (amino-acid biosynthesis) in Thermoflexibacter ruber.
